Organism: Manihot esculenta. PlantSEED functional roles with their genes and reactions; genes were assigned by protein similarity to curated Arabidopsis enzymes.

Anthranilate synthase, amidotransferase component (EC 4.1.3.27)
  genes: cassava4.1_013570m, cassava4.1_023625m
  L-Glutamine + Chorismate => Pyruvate + L-Glutamate + H+ + Anthranilate
Anthranilate synthase, aminase component (EC 4.1.3.27)
  genes: cassava4.1_003888m, cassava4.1_004435m
  L-Glutamine + Chorismate => Pyruvate + L-Glutamate + H+ + Anthranilate
Anthranilate phosphoribosyltransferase (EC 2.4.2.18)
  genes: cassava4.1_008465m
  Anthranilate + PRPP => PPi + N-5-phosphoribosyl-anthranilate
Phosphoribosylanthranilate isomerase (EC 5.3.1.24)
  genes: cassava4.1_013686m
  N-5-phosphoribosyl-anthranilate <=> 1-(2-carboxyphenylamino)-1-deoxyribulose 5-phosphate
Indole-3-glycerol phosphate synthase (EC 4.1.1.48)
  genes: cassava4.1_020020m, cassava4.1_032232m
  H+ + 1-(2-carboxyphenylamino)-1-deoxyribulose 5-phosphate => H2O + CO2 + Indoleglycerol phosphate
Tryptophan synthase alpha chain (EC 4.2.1.20)
  genes: cassava4.1_012189m
  Indoleglycerol phosphate <=> Glyceraldehyde3-phosphate + indol
Tryptophan synthase beta chain (EC 4.2.1.20)
  genes: cassava4.1_030173m, cassava4.1_016401m, cassava4.1_007004m, cassava4.1_006819m
  L-Serine + indol => H2O + L-Tryptophan

PlantSEED subsystem: Tryptophan metabolism.
Class: Amino acids
MetaCyc pathways covered: L-tryptophan biosynthesis